A KEGG organism pathway
Organism: Nitrobacter winogradskyi (Prokaryotes > Bacteria > Alphaproteobacteria > Nitrobacter)
The steps and any description are KEGG's general ones. This genome's genes are matched to them by orthology.
Only part of this genome's gene assignments is listed here.

## Reactions
- trans-Cinnamate => cis-3-(3-Carboxyethenyl)-3,5-cyclohexadiene-1,2-diol. trans-Cinnamate + Oxygen + NADH + H+ <=> cis-3-(3-Carboxyethenyl)-3,5-cyclohexadiene-1,2-diol + NAD+ (R06783, EC 1.14.12.19). Catalysed by 3-phenylpropionate/trans-cinnamate dioxygenase ferredoxin reductase component: Nwi_2287.
- 5-Carboxy-2-pentenoyl-CoA => (3S)-3-Hydroxyadipyl-CoA. 5-Carboxy-2-pentenoyl-CoA + H2O <=> (3S)-3-Hydroxyadipyl-CoA (R06942, EC 4.2.1.17). Catalysed by enoyl-CoA hydratase: Nwi_2252.
- (3S)-3-Hydroxyadipyl-CoA => 3-Oxoadipyl-CoA. (3S)-3-Hydroxyadipyl-CoA + NAD+ <=> 3-Oxoadipyl-CoA + NADH + H+ (R06941, EC 1.1.1.157). Catalysed by 3-hydroxybutyryl-CoA dehydrogenase: Nwi_0755.
- Phenylpropanoate => cis-3-(Carboxy-ethyl)-3,5-cyclo-hexadiene-1,2-diol. Phenylpropanoate + Oxygen + NADH + H+ <=> cis-3-(Carboxy-ethyl)-3,5-cyclo-hexadiene-1,2-diol + NAD+ (R06782, EC 1.14.12.19). Catalysed by 3-phenylpropionate/trans-cinnamate dioxygenase ferredoxin reductase component: Nwi_2287.
- Phenylpyruvate <=> L-Phenylalanine. L-Phenylalanine + 2-Oxoglutarate <=> Phenylpyruvate + L-Glutamate (R00694, EC 2.6.1.1, 2.6.1.9). Catalysed by aspartate aminotransferase: Nwi_2980; histidinol-phosphate aminotransferase: Nwi_0583.
- D-Phenylalanine <=> Phenylpyruvate. D-Phenylalanine + 2-Oxoglutarate <=> Phenylpyruvate + D-Glutamate (R01582, EC 2.6.1.21). Catalysed by D-alanine transaminase: Nwi_1448.
- L-Phenylalanine => N-Acetyl-L-phenylalanine. Acetyl-CoA + L-Phenylalanine <=> CoA + N-Acetyl-L-phenylalanine (R00693, EC 2.3.1.53). Catalysed by L-phenylalanine/L-methionine N-acetyltransferase: Nwi_2295.
- L-Phenylalanine => 2-Phenylacetamide. L-Phenylalanine + Oxygen <=> 2-Phenylacetamide + CO2 (R00698, EC 1.11.1.21). Catalysed by catalase-peroxidase: Nwi_0030.
- L-Phenylalanine => Phenethylamine. L-Phenylalanine <=> Phenethylamine + CO2 (R00699, EC 4.1.1.28). Catalysed by aromatic-L-amino-acid/L-tryptophan decarboxylase: Nwi_1102.
- Phenethylamine <=> Phenylacetaldehyde. Phenethylamine + Oxygen + H2O <=> Phenylacetaldehyde + Ammonia + Hydrogen peroxide (R02613, EC 1.4.3.4). Catalysed by monoamine oxidase: Nwi_0489.

The pathway described above: Phenylalanine metabolism - Nitrobacter winogradskyi
KEGG pathway nwi00360
Class: Metabolism > Amino acid metabolism
